A KEGG organism pathway
Organism: Apis dorsata (giant honeybee) (Eukaryotes > Animals > Insects > Hymenoptera)
Derived from the reference map by orthology, which does not show that the pathway is active here.
Only part of this genome's gene assignments is listed here.

[Reactions]
- L-Tryptophan => L-Formylkynurenine. L-Tryptophan + Oxygen <=> L-Formylkynurenine (R00678, EC 1.13.11.11). Catalysed by tryptophan 2,3-dioxygenase: vermilion (102678468).
- L-Formylkynurenine => L-Kynurenine. L-Formylkynurenine + H2O <=> Formate + L-Kynurenine (R01959, EC 3.5.1.9). Catalysed by arylformamidase: KFase (102680319).
- L-Kynurenine => 3-Hydroxy-L-kynurenine. L-Kynurenine + Oxygen + NADPH + H+ <=> 3-Hydroxy-L-kynurenine + NADP+ + H2O (R01960, EC 1.14.13.9). Catalysed by kynurenine 3-monooxygenase: cn (102672777).
- L-Tryptophan => 5-Hydroxy-L-tryptophan. Tetrahydrobiopterin + L-Tryptophan + Oxygen <=> 5-Hydroxy-L-tryptophan + Dihydrobiopterin + H2O (R01814, EC 1.14.16.4). Catalysed by tryptophan 5-monooxygenase: Trhn (102672109).
- 3-Hydroxyanthranilate => Cinnavalininate. 2 3-Hydroxyanthranilate + 4 Oxygen <=> Cinnavalininate + 2 Superoxide + 2 Hydrogen peroxide + 2 H+ (R02670, EC 1.11.1.6). Catalysed by catalase: Cat (102672863).
- Indole-3-acetaldehyde => Indole-3-acetate. Indole-3-acetaldehyde + NAD+ + H2O <=> Indole-3-acetate + NADH + H+ (R02678, EC 1.2.1.3). Catalysed by aldehyde dehydrogenase (NAD+): 102671474, Aldh (102679706); aldehyde dehydrogenase family 7 member A1: Aldh7A1 (102671172).
- Formylanthranilate => Anthranilate. Formylanthranilate + H2O <=> Formate + Anthranilate (R00988, EC 3.5.1.9). Catalysed by arylformamidase: KFase.
- L-Kynurenine => 4-(2-Aminophenyl)-2,4-dioxobutanoate. L-Kynurenine + 2-Oxoglutarate <=> 4-(2-Aminophenyl)-2,4-dioxobutanoate + L-Glutamate (R01956, EC 2.6.1.7). Catalysed by kynurenine---oxoglutarate transaminase / cysteine-S-conjugate beta-lyase / glutamine---phenylpyruvate transaminase: Kyat (102671530).
- 3-Hydroxy-L-kynurenine => 4-(2-Amino-3-hydroxyphenyl)-2,4-dioxobutanoate. 3-Hydroxy-L-kynurenine + 2-Oxoglutarate <=> 4-(2-Amino-3-hydroxyphenyl)-2,4-dioxobutanoate + L-Glutamate (R04171, EC 2.6.1.7). Catalysed by kynurenine---oxoglutarate transaminase / cysteine-S-conjugate beta-lyase / glutamine---phenylpyruvate transaminase: Kyat.
- 2-Oxoadipate => Glutaryl-CoA. 2-Oxoadipate + CoA + NAD+ <=> Glutaryl-CoA + CO2 + NADH + H+ (R01933, EC 1.2.1.-). Catalysed by dihydrolipoyl dehydrogenase: 102681062, 102681718; 2-oxoglutarate dehydrogenase E2 component (dihydrolipoamide succinyltransferase): 102678138; 2-oxoadipate dehydrogenase E1 component: 102674531.
- Glutaryl-CoA => Crotonoyl-CoA. Glutaryl-CoA + Electron-transferring flavoprotein <=> Crotonoyl-CoA + Reduced electron-transferring flavoprotein + CO2 (R02488, EC 1.3.8.6). Catalysed by glutaryl-CoA dehydrogenase: 102681989.
- Crotonoyl-CoA => (S)-3-Hydroxybutanoyl-CoA. (S)-3-Hydroxybutanoyl-CoA <=> Crotonoyl-CoA + H2O (R03026, EC 4.2.1.17). Catalysed by enoyl-CoA hydratase: Echs1 (102678478); enoyl-CoA hydratase / long-chain 3-hydroxyacyl-CoA dehydrogenase: Mtpalpha (102678713).
- Acetoacetyl-CoA => Acetyl-CoA. 2 Acetyl-CoA <=> CoA + Acetoacetyl-CoA (R00238, EC 2.3.1.9). Catalysed by acetyl-CoA C-acetyltransferase: Acat2 (102674803), Acat1 (102677450).
- 5-Hydroxy-N-formylkynurenine => 5-Hydroxykynurenine. 5-Hydroxy-N-formylkynurenine + H2O <=> 5-Hydroxykynurenine + Formate (R04911, EC 3.5.1.9). Catalysed by arylformamidase: KFase.
- 5-Hydroxyindoleacetaldehyde => 5-Hydroxyindoleacetate. 5-Hydroxyindoleacetaldehyde + NAD+ + H2O <=> 5-Hydroxyindoleacetate + H+ + NADH (R04903, EC 1.2.1.3). Catalysed by aldehyde dehydrogenase (NAD+): 102671474, Aldh; aldehyde dehydrogenase family 7 member A1: Aldh7A1.

This pathway is Tryptophan metabolism - Apis dorsata (giant honeybee).
KEGG pathway adr00380
Class: Metabolism > Amino acid metabolism
